Pathway: Quorum sensing - Aeromonas jandaei
KEGG pathway ajd02024
Organism: Aeromonas jandaei (Prokaryotes > Bacteria > other Gammaproteobacteria > Aeromonas)
Projected from a reference pathway through KEGG orthologs, so not all of it need apply to this organism.
Class: Cellular Processes > Cellular community - prokaryotes

Quorum sensing (QS) is a regulatory system that allows bacteria to share information about cell density and adjust gene expression accordingly. All QS bacteria produce and release chemical signal molecules called autoinducers (AIs) that increase in concentration as a function of cell density. The most commonly studied AIs belong to one of the following three categories: acylated homoserine lactones, also referred to as AI-1, used by Gram-negative bacteria; peptide signals, used by Gram-positive bacteria; and AI-2, used by both Gram-negative and Gram-positive bacteria. QS can be divided into at least 4 steps: production of AIs by the bacterial cell; release of AIs, either actively or passively, into the surrounding environment; recognition of AIs by specific receptors; and leading to changes in gene regulation once they exceed a threshold concentration. The processes controlled by QS include virulence, competence, conjugation, antibiotic production, motility, sporulation, and biofilm formation.

## Interactions and regulation (reference wiring, genes placed by orthology)
- I6H43_15950 [qseC] activates I6H43_15955 [qseB], I6H43_10755 [kdpE] and I6H43_09430 [glrR] by phosphorylation.
- I6H43_09440 [glrK] activates I6H43_09430 [glrR] by phosphorylation.
- luxS is linked to R-THMF (relation type not given).
- crp induces expression of zur.

## Genes
- luxS (I6H43_07475): S-ribosylhomocysteine lyase [K07173; EC 4.4.1.21]
- hfq (I6H43_06740): RNA chaperone Hfq [K03666]
- hfq (I6H43_13915): RNA chaperone Hfq [K03666]
- I6H43_14410: TetR/AcrR family transcriptional regulator [K10913]
- I6H43_03970: anthranilate synthase component 1 [K01657; EC 4.1.3.27]
- I6H43_03975: aminodeoxychorismate/anthranilate synthase component II [K01658; EC 4.1.3.27]
- I6H43_18760: 3-deoxy-7-phosphoheptulonate synthase [K01626; EC 2.5.1.54]
- aroG (I6H43_20160): 3-deoxy-7-phosphoheptulonate synthase AroG [K01626; EC 2.5.1.54]
- I6H43_02785: 3-deoxy-7-phosphoheptulonate synthase [K01626; EC 2.5.1.54]
- I6H43_03245: 3-deoxy-7-phosphoheptulonate synthase [K01626; EC 2.5.1.54]
- I6H43_15950: two-component sensor histidine kinase [K07645; EC 2.7.13.3]
- I6H43_15955: response regulator [K07666]
- I6H43_09440: HAMP domain-containing protein [K07711; EC 2.7.13.3]
- I6H43_09430: sigma 54-interacting transcriptional regulator [K07715]
- I6H43_10755: response regulator [K07667]
- I6H43_15020: aminotransferase class V-fold PLP-dependent enzyme [K01580; EC 4.1.1.15]
- I6H43_16305: ABC transporter substrate-binding protein [K02055]
- I6H43_11935: extracellular solute-binding protein [K02055]
- I6H43_16320: ABC transporter permease [K02053]
- I6H43_11950: ABC transporter permease subunit [K02053]
- I6H43_16315: ABC transporter permease [K02054]
- I6H43_11945: ABC transporter permease subunit [K02054]
- I6H43_16310: ABC transporter ATP-binding protein [K02052]
- I6H43_11955: ABC transporter ATP-binding protein [K02052]
- I6H43_10290: branched-chain amino acid ABC transporter substrate-binding protein [K01999]
- livH (I6H43_10295): high-affinity branched-chain amino acid ABC transporter permease LivH [K01997]
- I6H43_10300: high-affinity branched-chain amino acid ABC transporter permease LivM [K01998]
- livG (I6H43_10305): high-affinity branched-chain amino acid ABC transporter ATP-binding protein LivG [K01995]
- I6H43_10310: ATP-binding cassette domain-containing protein [K01996]
- fadD (I6H43_21235): long-chain-fatty-acid--CoA ligase FadD [K01897; EC 6.2.1.3]
- I6H43_01555: AMP-binding protein [K01897; EC 6.2.1.3]
- I6H43_07310: long-chain fatty acid--CoA ligase [K01897; EC 6.2.1.3]
- crp (I6H43_15240): cAMP-activated global transcriptional regulator CRP [K10914]
- zur (I6H43_13835): zinc uptake transcriptional repressor Zur [K09823]
- ribA (I6H43_19825): GTP cyclohydrolase II [K01497; EC 3.5.4.25]
- ribD (I6H43_06005): bifunctional diaminohydroxyphosphoribosylaminopyrimidine deaminase/5-amino-6-(5-phosphoribosylamino)uracil reductase RibD [K11752; EC 3.5.4.26, 1.1.1.193]
- I6H43_10075: DMT family transporter [K09936]
- I6H43_10080: DMT family transporter [K09936]
- I6H43_18695: oligopeptide ABC transporter substrate-binding protein OppA [K15580]
- I6H43_20285: peptide ABC transporter substrate-binding protein [K15580]
- I6H43_03115: peptide ABC transporter substrate-binding protein [K15580]
- I6H43_13850: oligopeptide ABC transporter substrate-binding protein OppA [K15580]
- oppB (I6H43_18700): oligopeptide ABC transporter permease OppB [K15581]
- oppC (I6H43_18705): oligopeptide ABC transporter permease OppC [K15582]
- I6H43_18710: ABC transporter ATP-binding protein [K15583]
- oppF (I6H43_18715): murein tripeptide/oligopeptide ABC transporter ATP binding protein OppF [K10823]
- I6H43_16595: ABC transporter substrate-binding protein [K02035]
- I6H43_20530: ABC transporter substrate-binding protein [K02035]
- I6H43_05965: ABC transporter substrate-binding protein [K02035]
- I6H43_16590: ABC transporter permease [K02033]
- I6H43_20535: ABC transporter permease [K02033]
- I6H43_05960: ABC transporter permease [K02033]
- I6H43_16585: ABC transporter permease [K02034]
- I6H43_20540: ABC transporter permease [K02034]
- I6H43_05955: ABC transporter permease [K02034]
- I6H43_16580: ABC transporter ATP-binding protein [K02031]
- I6H43_20545: ATP-binding cassette domain-containing protein [K02031]
- I6H43_05970: ABC transporter ATP-binding protein [K02031, K02032]
- I6H43_06215: ABC transporter ATP-binding protein [K02031]
- I6H43_20550: ATP-binding cassette domain-containing protein [K02032]
- I6H43_06220: dipeptide ABC transporter ATP-binding protein [K02032]
- yidC (I6H43_10645): membrane protein insertase YidC [K03217]
- secE (I6H43_09315): preprotein translocase subunit SecE [K03073]
- secG (I6H43_05885): preprotein translocase subunit SecG [K03075]
- secY (I6H43_11765): preprotein translocase subunit SecY [K03076]
- yajC (I6H43_19465): preprotein translocase subunit YajC [K03210]
- secA (I6H43_12750): preprotein translocase subunit SecA [K03070; EC 7.4.2.8]
- ftsY (I6H43_08790): signal recognition particle-docking protein FtsY [K03110]
- secB (I6H43_11595): protein-export chaperone SecB [K03071]
- ffh (I6H43_07635): signal recognition particle protein [K03106; EC 3.6.5.4]

## Compounds on the reference map, across all species
Oxygen; Orthophosphate; Sulfate; Succinate semialdehyde; 4-Aminobutanoate; L-Noradrenaline; L-Adrenaline; L-Fucose; N-Butyryl-L-homoserine lactone; N-(3-Oxooctanoyl)homoserine lactone; N-Heptanoylhomoserine lactone; N-(3-Hydroxy-7-cis-tetradecenoyl)homoserine lactone; 2-Heptyl-3-hydroxy-quinolone; AI-2; 3',5'-Cyclic diGMP; CAI-1; N-Acyl-L-homoserine lactone; cis-11-Methyl-2-dodecenoic acid; 2-Heptyl-4(1H)-quinolone; N-(4-Coumaroyl)-L-homoserine lactone; (4S)-4-Hydroxy-5-phosphooxypentane-2,3-dione; N-(3-Hydroxybutanoyl)-L-homoserine lactone; N-Hexanoyl-L-homoserine lactone; N-(3-Oxohexanoyl)-L-homoserine lactone; N-Octanoyl-L-homoserine lactone; N-3-Hydroxyoctanoyl-L-homoserine lactone; N-3-Oxo-dodecanoyl-L-homoserine lactone; cis-2-Dodecenoic acid; AIP-1; CSP; CSP; Blp; SHP2; SHP3; cCF10; iCF10; cAD1; iAD1; ComX pheromone; PhrA pentapeptide; PhrC pentapeptide; PhrE pentapeptide; PhrF pentapeptide; PhrG pentapeptide; PhrH pentapeptide; PhrK pentapeptide; NprX peptide; PapR peptide; AIP-2; AIP-3; AIP-4; AgrD peptide; AgrD1 peptide; GBAP; R-THMF

## Related pathways
- Flagellar assembly
